Organism: Streptomyces bingchenggensis BCW-1. Proteins placed by automatic annotation (unreviewed entries).

Member: enoyl-[acyl-carrier-protein] reductase (NADH) (EC 1.3.1.9). Genes: SBI_08182 (D7CIC2)
  a 2,3-saturated acyl-[ACP] + NAD(+) = a (2E)-enoyl-[ACP] + NADH + H(+) [RHEA:10240]

Pathway: mycolic acid biosynthesis (lipid metabolism) in Streptomyces bingchenggensis BCW-1.
